L-histidine degradation into L-glutamate in Jiangella mangrovi

Class: Amino-acid degradation. Proteins placed by automatic annotation (unreviewed entries).

Sub-pathway: N-formimidoyl-L-glutamate from L-histidine
Step 1 of 3: histidine ammonia-lyase (EC 4.3.1.3). Genes: HD601_001388 (A0A7W9GMW5)
  L-histidine = trans-urocanate + NH4(+) [RHEA:21232]
Step 2 of 3: urocanate hydratase (EC 4.2.1.49). Genes: hutU (HD601_001386, A0A7W9GNB6)
  4-imidazolone-5-propanoate = trans-urocanate + H2O [RHEA:13101]
Step 3 of 3: imidazolonepropionase (EC 3.5.2.7). Genes: hutI (HD601_001373, A0A7W9GMV5)
  4-imidazolone-5-propanoate + H2O = N-formimidoyl-L-glutamate [RHEA:23660]
